One carbon pool by folate - Prescottella soli
KEGG pathway psow00670
Organism: Prescottella soli (Prokaryotes > Bacteria > Actinomycetota > Prescottella)
Projected from a reference pathway through KEGG orthologs, so not all of it need apply to this organism.
Only part of this genome's gene assignments is listed here.
Class: Metabolism > Metabolism of cofactors and vitamins

Methionine degradation (module M00035, partly present):
Step 1: L-Methionine => S-Adenosyl-L-methionine. Orthophosphate + Diphosphate + S-Adenosyl-L-methionine <=> ATP + L-Methionine + H2O (R00177, EC 2.5.1.6). Catalysed by S-adenosylmethionine synthetase: metK (ABI214_02970).
Step 2: S-Adenosyl-L-methionine => S-Adenosyl-L-homocysteine. S-Adenosyl-L-methionine + DNA cytosine <=> S-Adenosyl-L-homocysteine + 5-Methylcytosine in DNA (R04858, EC 2.1.1.37). Catalysed by DNA (cytosine-5)-methyltransferase 1: dcm (ABI214_12320).
Step 3: S-Adenosyl-L-homocysteine => L-Homocysteine. S-Adenosyl-L-homocysteine + H2O <=> Adenosine + L-Homocysteine (R00192, EC 3.13.2.1). Catalysed by adenosylhomocysteinase: ahcY (ABI214_21545).
Step 4: L-Serine + L-Homocysteine => L-Cystathionine. Reaction R01290.

Further reactions:
  Tetrahydrofolate <=> 5,10-Methylenetetrahydrofolate. 5,10-Methylenetetrahydrofolate + Glycine + H2O <=> Tetrahydrofolate + L-Serine (R00945, EC 2.1.2.1). Catalysed by glycine hydroxymethyltransferase: glyA (ABI214_06665).
  5-Methyltetrahydrofolate <=> Tetrahydrofolate. 5-Methyltetrahydrofolate + L-Homocysteine <=> Tetrahydrofolate + L-Methionine (R00946, EC 2.1.1.13). Catalysed by 5-methyltetrahydrofolate--homocysteine methyltransferase: metH (ABI214_02250).
  Tetrahydrofolate <=> 5,10-Methylenetetrahydrofolate. [Protein]-S8-aminomethyldihydrolipoyllysine + Tetrahydrofolate <=> Dihydrolipoylprotein + 5,10-Methylenetetrahydrofolate + Ammonia (R04125, EC 2.1.2.10). Catalysed by glycine cleavage system T protein (aminomethyltransferase): gcvT (ABI214_24405).
  5,10-Methylenetetrahydrofolate <=> Tetrahydrofolate. 5,10-Methylenetetrahydrofolate + dUMP + NADPH + H+ <=> Tetrahydrofolate + dTMP + NADP+ (R06613, EC 2.1.1.148). Catalysed by thymidylate synthase (FAD): thyX (ABI214_04170).
  5,10-Methylenetetrahydrofolate => 5-Methyltetrahydrofolate. 5-Methyltetrahydrofolate + NAD+ <=> 5,10-Methylenetetrahydrofolate + NADH + H+ (R07168, EC 1.5.1.54). Catalysed by methylenetetrahydrofolate reductase (NADH): metF (ABI214_24630).
  5,10-Methenyltetrahydrofolate => Folinic acid. Folinic acid <=> 5,10-Methenyltetrahydrofolate + H2O (R02300, EC 2.1.2.10). Catalysed by glycine cleavage system T protein (aminomethyltransferase): gcvT.
  5,10-Methenyltetrahydrofolate => Tetrahydrofolate. 5'-Phosphoribosylglycinamide + 5,10-Methenyltetrahydrofolate + H2O <=> 5'-Phosphoribosyl-N-formylglycinamide + Tetrahydrofolate (R04326, EC 2.1.2.2). Catalysed by phosphoribosylglycinamide formyltransferase 1: purN (ABI214_07545).
  10-Formyltetrahydrofolate => Tetrahydrofolate. 10-Formyltetrahydrofolate + H2O <=> Formate + Tetrahydrofolate (R00944, EC 3.5.1.10). Catalysed by formyltetrahydrofolate deformylase: purU (ABI214_18905).
  10-Formyltetrahydrofolate <=> Tetrahydrofolate. 10-Formyltetrahydrofolate + 5'-Phosphoribosylglycinamide <=> Tetrahydrofolate + 5'-Phosphoribosyl-N-formylglycinamide (R04325, EC 2.1.2.2). Catalysed by phosphoribosylglycinamide formyltransferase 1: purN.
  10-Formyltetrahydrofolate <=> Tetrahydrofolate. 10-Formyltetrahydrofolate + 1-(5'-Phosphoribosyl)-5-amino-4-imidazolecarboxamide <=> Tetrahydrofolate + 1-(5'-Phosphoribosyl)-5-formamido-4-imidazolecarboxamide (R04560, EC 2.1.2.3). Catalysed by phosphoribosylaminoimidazolecarboxamide formyltransferase / IMP cyclohydrolase: purH (ABI214_07540).

Other genes on the map:
  gcvP (ABI214_01440): glycine cleavage system P protein (glycine dehydrogenase) [K00281; EC 1.4.4.2]
  lpdA (ABI214_18720): dihydrolipoyl dehydrogenase [K00382; EC 1.8.1.4]
  gcvH (ABI214_01415): glycine cleavage system H protein [K02437]

Modules complete in this genome:
  Glycine cleavage system (M00621)
